A KEGG organism pathway
Organism: Chryseobacterium camelliae (Prokaryotes > Bacteria > Bacteroidota > Chryseobacterium)
The steps and any description are KEGG's general ones. This genome's genes are matched to them by orthology.

[Reactions]
UDP-glucose <=> UDP-glucuronate. UDP-glucose + H2O + 2 NAD+ <=> UDP-glucuronate + 2 NADH + 2 H+ (R00286, EC 1.1.1.22). Catalysed by UDPglucose 6-dehydrogenase: PFY12_10985.
D-Ribulose 5-phosphate <=> D-Xylulose 5-phosphate (R01529, EC 5.1.3.1). Catalysed by ribulose-phosphate 3-epimerase: rpe (PFY12_00885).

This pathway is Pentose and glucuronate interconversions - Chryseobacterium camelliae.
KEGG pathway ccab00040
Class: Metabolism > Carbohydrate metabolism
